Fatty acid beta-oxidation in Paracoccus aminophilus JCM 7686

Class: Lipid metabolism. Proteins placed by automatic annotation (unreviewed entries).

Member: 3-hydroxyacyl-CoA dehydrogenase (EC 1.1.1.35). Genes: JCM7686_1135 (S5XLW2), JCM7686_0626 (S5XWF1)
  a (3S)-3-hydroxyacyl-CoA + NAD(+) = a 3-oxoacyl-CoA + NADH + H(+) [RHEA:22432]
